A KEGG organism pathway
Organism: Solidesulfovibrio sp. DCME (Prokaryotes > Bacteria > Thermodesulfobacteriota > Solidesulfovibrio)
Derived from the reference map by orthology, which does not show that the pathway is active here.
Only part of this genome's gene assignments is listed here.

Genes
- ACP59X_17130: DNA-directed RNA polymerase subunit alpha [K03040; EC 2.7.7.6]
- rpoB (ACP59X_15615): (GenBank) DNA-directed RNA polymerase subunit beta [K03043; EC 2.7.7.6]
- rpoC (ACP59X_15610): (GenBank) DNA-directed RNA polymerase subunit beta' [K03046; EC 2.7.7.6]
- rpoZ (ACP59X_13645): (GenBank) DNA-directed RNA polymerase subunit omega [K03060; EC 2.7.7.6]

Name of this pathway: RNA polymerase - Solidesulfovibrio sp. DCME
KEGG pathway soli03020
Class: Genetic Information Processing > Transcription
